# Glutathione metabolism - Lates calcarifer (barramundi perch)
KEGG pathway lcf00480
Organism: Lates calcarifer (barramundi perch) (Eukaryotes > Animals > Fishes > other Teleostei)
Genes are placed on KEGG's reference pathway by orthology. The organism may not use every step.
Class: Metabolism > Metabolism of other amino acids

[Glutathione biosynthesis, glutamate => glutathione (module M00118, complete in this genome)]
Step 1: L-Glutamate => gamma-L-Glutamyl-L-cysteine. ATP + L-Glutamate + L-Cysteine <=> ADP + Orthophosphate + gamma-L-Glutamyl-L-cysteine (R00894, EC 6.3.2.2). Catalysed by glutamate---cysteine ligase catalytic subunit: gclc (108891100); glutamate---cysteine ligase regulatory subunit: gclm (108881383).
Step 2: gamma-L-Glutamyl-L-cysteine => Glutathione. ATP + gamma-L-Glutamyl-L-cysteine + Glycine <=> ADP + Orthophosphate + Glutathione (R00497, EC 6.3.2.3). Catalysed by glutathione synthase: gss (108882688), 108882690.

[Further reactions]
gamma-L-Glutamyl-L-cysteine => L-Cysteine + 5-Oxoproline. gamma-L-Glutamyl-L-cysteine <=> 5-Oxoproline + L-Cysteine (R02743, EC 4.3.2.9). Catalysed by gamma-glutamylcyclotransferase: ggctb (108886121), ggcta (108898169).
5-Oxoproline => L-Glutamate. ATP + 5-Oxoproline + 2 H2O <=> ADP + Orthophosphate + L-Glutamate (R00251, EC 3.5.2.9). Catalysed by 5-oxoprolinase (ATP-hydrolysing): oplah (108894453).
NADPH + Glutathione disulfide => NADP+ + Glutathione. 2 Glutathione + NADP+ <=> Glutathione disulfide + NADPH + H+ (R00115, EC 1.8.1.7). Catalysed by glutathione reductase (NADPH): gsr (108895362).
Glutathione => Glutathione disulfide. Hydrogen peroxide + 2 Glutathione <=> Glutathione disulfide + 2 H2O (R00274, EC 1.11.1.9). Catalysed by glutathione peroxidase: gpx8 (108881350), gpx3 (108882838), 108889842, 108889988, gpx2 (108892427), gpx7 (108892641), gpx9 (108899007).
Glutathione => Cys-Gly + L-Glutamate. Glutathione + H2O <=> Cys-Gly + L-Glutamate (R00494, EC 3.4.19.13). Catalysed by gamma-glutamyltranspeptidase / glutathione hydrolase: 108877921, 108880111, 108885675; gamma-glutamyltranspeptidase / glutathione hydrolase / leukotriene-C4 hydrolase: 108878341, 108878342, ggt1a (108878726), ggt5b (108879888), ggt1b (108879893).
Cys-Gly => Glycine + L-Cysteine. Cys-Gly + H2O <=> L-Cysteine + Glycine (R00899, EC 3.4.11.1, 3.4.11.2). Catalysed by leucyl aminopeptidase: zgc:152830 (108881907); aminopeptidase N: 108897722, 108897729, 108902266, 108902272, anpeplb (108902307); cytosol aminopeptidase: lap3 (108893082).
Glutathione + L-Amino acid => (5-L-Glutamyl)-L-amino acid + Cys-Gly. Glutathione + L-Amino acid <=> Cys-Gly + (5-L-Glutamyl)-L-amino acid (R01262, EC 2.3.2.2). Catalysed by gamma-glutamyltranspeptidase / glutathione hydrolase: 108877921, 108880111, 108885675; gamma-glutamyltranspeptidase / glutathione hydrolase / leukotriene-C4 hydrolase: 108878341, 108878342, ggt1a, ggt5b, ggt1b.
(5-L-Glutamyl)-L-amino acid <=> 5-Oxoproline + L-Amino acid (R03749, EC 4.3.2.9). Catalysed by gamma-glutamylcyclotransferase: ggctb, ggcta.
Glutathione => Glutathione disulfide. Insulin + 2 Glutathione <=> Reduced insulin + Glutathione disulfide (R02824, EC 1.8.4.2). Catalysed by protein-disulfide reductase (glutathione): txndc12 (108884259).
Glutathione => Glutathione disulfide. Lipid hydroperoxide + 2 Glutathione <=> Lipid + Glutathione disulfide + 2 H2O (R03167, EC 1.11.1.12). Catalysed by phospholipid-hydroperoxide glutathione peroxidase: gpx4a (108879022), 108883623.
RX + Glutathione => R-S-Glutathione. RX + Glutathione <=> Halide + R-S-Glutathione (R03522, EC 2.5.1.18). Catalysed by glutathione S-transferase: mgst2 (108875506), 108876447, gstt1a (108881636), mgst3a (108883829), gsta.1 (108891126), 108893003, 108893008, 108893009, gstt2 (108894591), 108897288, 108897551, 108897552, mgst3b (108897969), 108900399, 108900400, 108900401; glutathione S-transferase kappa 1: 108887340; glutathione transferase: lancl1 (108873035).
R-S-Glutathione => R-S-Cysteinylglycine + L-Glutamate. R-S-Glutathione + H2O <=> R-S-Cysteinylglycine + L-Glutamate (R03916, EC 2.3.2.2). Catalysed by gamma-glutamyltranspeptidase / glutathione hydrolase: 108877921, 108880111, 108885675; gamma-glutamyltranspeptidase / glutathione hydrolase / leukotriene-C4 hydrolase: 108878341, 108878342, ggt1a, ggt5b, ggt1b.
R-S-Cysteinylglycine => S-Substituted L-cysteine + Glycine. R-S-Cysteinylglycine + H2O <=> S-Substituted L-cysteine + Glycine (R04951, EC 3.4.11.1, 3.4.11.2). Catalysed by leucyl aminopeptidase: zgc:152830; aminopeptidase N: 108897722, 108897729, 108902266, 108902272, anpeplb; cytosol aminopeptidase: lap3.
S-Substituted L-cysteine + Acetyl-CoA => S-Substituted N-acetyl-L-cysteine. Acetyl-CoA + S-Substituted L-cysteine <=> CoA + S-Substituted N-acetyl-L-cysteine (R04950, EC 2.3.1.80). Catalysed by N-acetyltransferase 8: nat8l2 (108873565), 108876605, 108892940.
Glutathione => Glutathione disulfide. Protein dithiol + Glutathione disulfide <=> Protein disulfide + 2 Glutathione (R03915, EC 1.8.4.2). Catalysed by protein-disulfide reductase (glutathione): txndc12.
Glutathione <=> Cys-Gly + 5-Oxoproline (R11861, EC 4.3.2.7). Catalysed by glutathione-specific gamma-glutamylcyclotransferase: 108892527, chac1 (108896804), chac2 (108899059).
Glutathione => Glutathione disulfide. 2 Glutathione + ROOH <=> Glutathione disulfide + H2O + ROH (R12578, EC 1.11.1.27). Catalysed by peroxiredoxin 6: prdx6 (108879035), 108883839.
Spermidine => Spermine. S-Adenosylmethioninamine + Spermidine <=> 5'-Methylthioadenosine + Spermine (R02869, EC 2.5.1.22). Catalysed by spermine synthase: sms (108893544).
Tryparedoxin => Tryparedoxin disulfide. 2'-Deoxyribonucleoside diphosphate + Tryparedoxin disulfide + H2O <=> Ribonucleoside diphosphate + Tryparedoxin (R08363, EC 1.17.4.1). Catalysed by ribonucleoside-diphosphate reductase subunit M1: 108894047, 108900846; ribonucleoside-diphosphate reductase subunit M2: 108882220, 108888319, 108890024, 108891564, rrm2b (108898139).
Trypanothione => Trypanothione disulfide. 2'-Deoxyribonucleoside diphosphate + Trypanothione disulfide + H2O <=> Ribonucleoside diphosphate + Trypanothione (R08364, EC 1.17.4.1). Catalysed by ribonucleoside-diphosphate reductase subunit M1: 108894047, 108900846; ribonucleoside-diphosphate reductase subunit M2: 108882220, 108888319, 108890024, 108891564, rrm2b.
NADP+ => NADPH. Isocitrate + NADP+ <=> 2-Oxoglutarate + CO2 + NADPH + H+ (R00267, EC 1.1.1.42). Catalysed by isocitrate dehydrogenase: idh2 (108875325), 108876947, idh1 (108902499).
NADP+ => NADPH. 6-Phospho-D-gluconate + NADP+ <=> D-Ribulose 5-phosphate + CO2 + NADPH + H+ (R01528, EC 1.1.1.44). Catalysed by 6-phosphogluconate dehydrogenase: pgd (108876386).
NADP+ => NADPH. beta-D-Glucose 6-phosphate + NADP+ <=> D-Glucono-1,5-lactone 6-phosphate + NADPH + H+ (R02736, EC 1.1.1.363, 1.1.1.49). Catalysed by glucose-6-phosphate 1-dehydrogenase: 108876501, 108900208.
L-Ornithine => Putrescine. L-Ornithine <=> Putrescine + CO2 (R00670, EC 4.1.1.17). Catalysed by ornithine decarboxylase: odc1 (108896111).
Putrescine => Spermidine. S-Adenosylmethioninamine + Putrescine <=> 5'-Methylthioadenosine + Spermidine (R01920, EC 2.5.1.16). Catalysed by spermidine synthase: srm (108876578).
Cadaverine => Aminopropylcadaverine. S-Adenosylmethioninamine + Cadaverine <=> 5'-Methylthioadenosine + Aminopropylcadaverine (R08359, EC 2.5.1.16). Catalysed by spermidine synthase: srm.

[Modules complete in this genome]
Glutathione biosynthesis, glutamate => glutathione (M00118)
